L-lysine biosynthesis via DAP pathway in Kluyvera genomosp. 2

Class: Amino-acid biosynthesis. Proteins placed by automatic annotation (unreviewed entries).

Sub-pathway: (S)-tetrahydrodipicolinate from L-aspartate
Step 1 of 4: aspartate kinase (EC 2.7.2.4). Genes: C8256_16555 (A0A2T2XZR6), C8256_10890 (A0A2T2Y252)
  L-aspartate + ATP = 4-phospho-L-aspartate + ADP [RHEA:23776]
Step 1 of 4: aspartate kinase (EC 2.7.2.4); homoserine dehydrogenase (EC 1.1.1.3). Genes: metL (C8256_18755, A0A2T2XYK3), C8256_06935 (A0A2T2Y4A9)
  L-aspartate + ATP = 4-phospho-L-aspartate + ADP [RHEA:23776]
  L-homoserine + NAD(+) = L-aspartate 4-semialdehyde + NADH + H(+) [RHEA:15757]
  L-homoserine + NADP(+) = L-aspartate 4-semialdehyde + NADPH + H(+) [RHEA:15761]
Step 2 of 4: aspartate-semialdehyde dehydrogenase (EC 1.2.1.11). Genes: asd (C8256_06180, A0A2T2Y5U9)
  L-aspartate 4-semialdehyde + phosphate + NADP(+) = 4-phospho-L-aspartate + NADPH + H(+) [RHEA:24284]
Step 3 of 4: 4-hydroxy-tetrahydrodipicolinate synthase (EC 4.3.3.7). Genes: dapA (C8256_00690, A0A2T2Y7P0)
  L-aspartate 4-semialdehyde + pyruvate = (2S,4S)-4-hydroxy-2,3,4,5-tetrahydrodipicolinate + H2O + H(+) [RHEA:34171]
Step 4 of 4: 4-hydroxy-tetrahydrodipicolinate reductase (EC 1.17.1.8). Genes: dapB (C8256_07065, A0A2T2Y4F5)
  (S)-2,3,4,5-tetrahydrodipicolinate + NADP(+) + H2O = (2S,4S)-4-hydroxy-2,3,4,5-tetrahydrodipicolinate + NADPH + H(+) [RHEA:35331]
  (S)-2,3,4,5-tetrahydrodipicolinate + NAD(+) + H2O = (2S,4S)-4-hydroxy-2,3,4,5-tetrahydrodipicolinate + NADH + H(+) [RHEA:35323]

Sub-pathway: LL-2,6-diaminopimelate from (S)-tetrahydrodipicolinate (succinylase route)
Step 1 of 3: 2,3,4,5-tetrahydropyridine-2,6-dicarboxylate N-succinyltransferase (EC 2.3.1.117). Genes: dapD (C8256_07885, A0A2T2Y529)
  (S)-2,3,4,5-tetrahydrodipicolinate + succinyl-CoA + H2O = (S)-2-succinylamino-6-oxoheptanedioate + CoA [RHEA:17325]
Step 2 of 3: succinyldiaminopimelate transaminase (EC 2.6.1.17); acetylornithine transaminase (EC 2.6.1.11). Genes: argD (C8256_10580, A0A2T2Y3J6), argD (C8256_06460, A0A2T2Y5Z8)
  N-succinyl-(2S,6S)-2,6-diaminopimelate + 2-oxoglutarate = (S)-2-succinylamino-6-oxoheptanedioate + L-glutamate [RHEA:11960]
  N(2)-acetyl-L-ornithine + 2-oxoglutarate = N-acetyl-L-glutamate 5-semialdehyde + L-glutamate [RHEA:18049]
Step 3 of 3: succinyl-diaminopimelate desuccinylase (EC 3.5.1.18). Genes: dapE (C8256_00725, A0A2T2Y7P1)
  N-succinyl-(2S,6S)-2,6-diaminopimelate + H2O = (2S,6S)-2,6-diaminopimelate + succinate [RHEA:22608]

Sub-pathway: DL-2,6-diaminopimelate from LL-2,6-diaminopimelate
Step 1 of 1: diaminopimelate epimerase (EC 5.1.1.7). Genes: dapF (C8256_20145, A0A2T2XXQ5)
  (2S,6S)-2,6-diaminopimelate = meso-2,6-diaminopimelate [RHEA:15393]

Sub-pathway: L-lysine from DL-2,6-diaminopimelate
Step 1 of 1: diaminopimelate decarboxylase (EC 4.1.1.20). Genes: lysA (C8256_08775, A0A2T2Y3S5)
  meso-2,6-diaminopimelate + H(+) = L-lysine + CO2 [RHEA:15101]
